Organism: Tripterygium wilfordii
Source: MapMan bin assignment (PLAZA 5.0)

Genes assigned to this bin (2):
- TWI38G2393
- TWI15G0830

MapMan bin: Chromatin organisation > post-translational histone modification > histone deacetylation > HD1 histone deacetylase family > class-I histone deacetylase activities > HDA9-PWR deacetylation complex > component PWR
Identifier: 12.3.2.1.1.1.2
Parent bin: Chromatin organisation > post-translational histone modification > histone deacetylation > HD1 histone deacetylase family > class-I histone deacetylase activities > HDA9-PWR deacetylation complex
